Organism: Carica papaya
Source: MapMan bin assignment (PLAZA 5.0)

Genes assigned to this bin (1):
- Cpa.g.sc3.292

MapMan bin: Photosynthesis > photophosphorylation > photosystem II > assembly > assembly factor (LPA2)
Identifier: 1.1.1.3.2
Parent bin: Photosynthesis > photophosphorylation > photosystem II > assembly
